Riboflavin metabolism - Anopheles stephensi (Asian malaria mosquito)
KEGG pathway aste00740
Organism: Anopheles stephensi (Asian malaria mosquito) (Eukaryotes > Animals > Insects > Diptera)
Derived from the reference map by orthology, which does not show that the pathway is active here.
Class: Metabolism > Metabolism of cofactors and vitamins

Reactions
- FMN => FAD. ATP + FMN <=> Diphosphate + FAD (R00161, EC 2.7.7.2). Catalysed by FAD synthetase: 118505094.
- FMN => Riboflavin. FMN + H2O <=> Riboflavin + Orthophosphate (R00548, EC 3.1.3.2). Catalysed by low molecular weight phosphotyrosine protein phosphatase: 118506955, Argp (118514630); lysosomal acid phosphatase: Acph-1 (118506923), 118507504.
- Riboflavin => Reduced riboflavin. Reduced riboflavin + NADP+ <=> Riboflavin + NADPH + H+ (R05707, EC 1.5.1.30). Catalysed by biliverdin reductase / flavin reductase: 118507626.
- FAD => FADH2. FAD + NADPH + H+ <=> FADH2 + NADP+ (R09520, EC 1.5.1.30). Catalysed by biliverdin reductase / flavin reductase: 118507626.
